Organism: Suttonella R2A3, genome GCF_021513215.1 (Gammaproteobacteria); 3 of 9 orthologous groups of one pathway present.

- PncB, Nicotinate phosphoribosyltransferase (COG1488; EC 6.3.4.21): L0B52_RS00155 (WP_235064522.1, 479 aa)
- NadE, NAD+ synthase (COG0171; EC 6.3.1.5): L0B52_RS08365 (WP_235064270.1, 248 aa)
- NadR, Nicotinamide mononucleotide adenylyltransferase (COG1056; EC 2.7.7.1): L0B52_RS02435 (WP_235064953.1, 331 aa)
Not found in this genome: NadB (COG0029), NadA (COG0379), NadC (COG0157), NadD (COG1057), PncC (COG1546), NadR3 (COG3172)

Pathway or system: NAD biosynthesis.
